Wybutosine-tRNA(Phe) biosynthesis in Gossypium trilobum

Class: tRNA modification. Proteins placed by automatic annotation (unreviewed entries).

Member: tRNA 4-demethylwyosine synthase (AdoMet-dependent) (EC 4.1.3.44). Genes: Gotri_026918 (A0A7J9FTX4)
  N(1)-methylguanosine(37) in tRNA(Phe) + pyruvate + S-adenosyl-L-methionine = 4-demethylwyosine(37) in tRNA(Phe) + 5'-deoxyadenosine + L-methionine + CO2 + H2O [RHEA:36347]
Member: tRNA(Phe) 7-[(3-amino-3-carboxypropyl)-4-demethylwyosine(37)-N(4)]-methyltransferase (EC 2.1.1.282); tRNA(Phe) (4-demethylwyosine(37)-C(7)) aminocarboxypropyltransferase (EC 2.5.1.114). Genes: Gotri_010232 (A0A7J9EPX5)
  4-demethyl-7-[(3S)-3-amino-3-carboxypropyl]wyosine(37) in tRNA(Phe) + S-adenosyl-L-methionine = 7-[(3S)-3-amino-3-carboxypropyl]wyosine(37) in tRNA(Phe) + S-adenosyl-L-homocysteine + H(+) [RHEA:36635]
  4-demethylwyosine(37) in tRNA(Phe) + S-adenosyl-L-methionine = 4-demethyl-7-[(3S)-3-amino-3-carboxypropyl]wyosine(37) in tRNA(Phe) + S-methyl-5'-thioadenosine + H(+) [RHEA:36355]
